A KEGG organism pathway
Organism: Paraburkholderia bryophila (Prokaryotes > Bacteria > Betaproteobacteria > Paraburkholderia)
Derived from the reference map by orthology, which does not show that the pathway is active here.

Reactions:
- Homogentisate => 4-Maleylacetoacetate. Homogentisate + Oxygen <=> 4-Maleylacetoacetate (R02519, EC 1.13.11.5). Catalysed by homogentisate 1,2-dioxygenase: hmgA (NDK50_02975).
- 4-Maleylacetoacetate <=> 4-Fumarylacetoacetate (R03181, EC 5.2.1.2). Catalysed by maleylacetoacetate isomerase: maiA (NDK50_01840).
- 4-Fumarylacetoacetate => Fumarate + Acetoacetate. Acetoacetate + Fumarate <=> 4-Fumarylacetoacetate + H2O (R01364, EC 3.7.1.2). Catalysed by fumarylacetoacetase: fahA (NDK50_02980); fumarylacetoacetate (FAA) hydrolase: NDK50_01310.
- Acrylamide => Acrylic acid. Acrylic acid + Ammonia <=> Acrylamide + H2O (R05551, EC 3.5.1.4). Catalysed by amidase: NDK50_00770, NDK50_23585, NDK50_31300, NDK50_33060.
- 2-Phenylacetamide => Phenylacetic acid. 2-Phenylacetamide + H2O <=> Phenylacetic acid + Ammonia (R02540, EC 3.5.1.4). Catalysed by amidase: NDK50_00770, NDK50_23585, NDK50_31300, NDK50_33060.
- Phenylacetonitrile => Phenylacetic acid. Phenylacetonitrile + 2 H2O <=> Phenylacetic acid + Ammonia (R07855, EC 3.5.5.1). Catalysed by nitrilase: NDK50_21880.

Other genes on the map:
- NDK50_32970: ketoacid CoA transferase [K28229; EC 4.1.-.-]

This pathway is Styrene degradation - Paraburkholderia bryophila.
KEGG pathway pbry00643
Class: Metabolism > Xenobiotics biodegradation and metabolism
